LPS lipid A biosynthesis in Bifidobacterium apri

Class: Bacterial outer membrane biogenesis. Proteins placed by automatic annotation (unreviewed entries).

Member: glucosamine-1-phosphate N-acetyltransferase (EC 2.3.1.157); UDP-N-acetylglucosamine diphosphorylase (EC 2.7.7.23). Genes: glmU (DSM100238_1665, A0A6A2WCC5)
  alpha-D-glucosamine 1-phosphate + acetyl-CoA = N-acetyl-alpha-D-glucosamine 1-phosphate + CoA + H(+) [RHEA:13725]
  N-acetyl-alpha-D-glucosamine 1-phosphate + UTP + H(+) = UDP-N-acetyl-alpha-D-glucosamine + diphosphate [RHEA:13509]
